Organism: Mycolicibacterium wolinskyi. Proteins placed by automatic annotation (unreviewed entries).

Member: cytochrome-c oxidase (EC 7.1.1.9). Genes: AFM11_31070 (A0A132PDM2)
  4 Fe(II)-[cytochrome c] + O2 + 8 H(+)(in) = 4 Fe(III)-[cytochrome c] + 2 H2O + 4 H(+)(out) [RHEA:11436]

Pathway: oxidative phosphorylation (energy metabolism) in Mycolicibacterium wolinskyi.
